Transferases: transferring one-carbon groups (EC 2.1) in the metabolic network seed_Seed71421_1 of Haemophilus influenzae (strain ATCC 51907 / DSM 11121 / KW20 / Rd)

- Carbamoyl-phosphate:L-ornithine carbamoyltransferase (rxn01019): carbamoyl phosphate + L-ornithine => H(+) + L-citrulline + phosphate [cytoplasm]. Genes: peg.565. EC 2.1.3.3
- Methyltransferase (rxn11944): S-adenosyl-L-homocysteine + H(+) + 5-methyltetrahydropteroyltri-L-glutamate <=> tetrahydropteroyltri-L-glutamate + S-adenosyl-L-methionine [cytoplasm]. Genes: peg.1615. EC 2.1.1.-
- 5-Methyltetrahydrofolate:L-homocysteine S-methyltransferase (rxn00693): (6S)-5,6,7,8-tetrahydrofolate + L-methionine <=> (6S)-5-methyl-5,6,7,8-tetrahydrofolate + L-homocysteine [cytoplasm]. EC 2.1.1.13
- 5-Methyltetrahydropteroyltri-L-glutamate:L-homocysteine S-methyltransferase (rxn03052): tetrahydropteroyltri-L-glutamate + L-methionine <=> L-homocysteine + 5-methyltetrahydropteroyltri-L-glutamate [cytoplasm]. Genes: peg.1615. EC 2.1.1.14
- R06859 (rxn04674): S-adenosyl-L-methionine + demethylphylloquinone => S-adenosyl-L-homocysteine + phylloquinone + H(+) [cytoplasm]. Genes: peg.94. EC 2.1.1.163
- 10-Formyltetrahydrofolate:5'-phosphoribosylglycinamide formyltransferase (rxn03004): N(2)-formyl-N(1)-(5-phospho-beta-D-ribosyl)glycinamide + (6S)-5,6,7,8-tetrahydrofolate + H(+) <=> N(1)-(5-phospho-beta-D-ribosyl)glycinamide + (6R)-10-formyltetrahydrofolate [cytoplasm]. Genes: peg.1360. EC 2.1.2.2
- 5,10-Methylenetetrahydrofolate:glycine hydroxymethyltransferase (rxn00692): (6S)-5,6,7,8-tetrahydrofolate + L-serine <=> (6R)-5,10-methylene-5,6,7,8-tetrahydrofolate + glycine + H2O [cytoplasm]. Genes: peg.856. EC 2.1.2.1
- 5,10-Methylenetetrahydrofolate:dUMP C-methyltransferase (rxn01520): (6R)-5,10-methylene-5,6,7,8-tetrahydrofolate + dUMP => dTMP + 7,8-dihydrofolate [cytoplasm]. Genes: peg.871. EC 2.1.1.45
- 10-Formyltetrahydrofolate:5'-phosphoribosyl-5-amino-4-imidazolecarboxamide formyltransferase (rxn03137): 5-amino-1-(5-phospho-beta-D-ribosyl)imidazole-4-carboxamide + (6R)-10-formyltetrahydrofolate <=> (6S)-5,6,7,8-tetrahydrofolate + 5-formamido-1-(5-phospho-D-ribosyl)imidazole-4-carboxamide [cytoplasm]. Genes: peg.854. EC 2.1.2.3
- UDP-L-rhamnose:flavonol-3-O-D-glucoside L-rhamnosyltransferase (rxn03397): S-adenosyl-L-methionine + 6-methoxy-2-all-trans-octaprenyl-1,4-benzoquinone => S-adenosyl-L-homocysteine + 2-methoxy-5-methyl-6-all-trans-octaprenyl-1,4-benzoquinone + H(+) [cytoplasm]. Genes: peg.94. EC 2.1.1.163, 2.1.1.201
